Bacterial secretion system - Pectobacterium parvum
KEGG pathway ppav03070
Organism: Pectobacterium parvum (Prokaryotes > Bacteria > Enterobacteria > Pectobacterium)
The steps and any description are KEGG's general ones. This genome's genes are matched to them by orthology.
Class: Environmental Information Processing > Membrane transport

[Genes]
  tolC (LOZ86_20245): outer membrane channel protein TolC [K12340]
  LOZ86_03840: TolC family protein [K12340]
  sctF (LOZ86_18960): type III secretion system needle filament subunit SctF [K03221]
  LOZ86_18935: EscV/YscV/HrcV family type III secretion system export apparatus protein [K03230]
  LOZ86_18910: FliM/FliN family flagellar motor switch protein [K03225]
  LOZ86_11100: general secretion pathway protein GspD [K02453]
  gspD (LOZ86_14430): type II secretion system secretin GspD [K02453]
  gspS (LOZ86_14455): type II secretion system pilot lipoprotein GspS [K02465]
  gspC (LOZ86_14435): type II secretion system protein GspC [K02452]
  gspF (LOZ86_14420): type II secretion system inner membrane protein GspF [K02455]
  gspG (LOZ86_14415): type II secretion system major pseudopilin GspG [K02456]
  gspH (LOZ86_14410): type II secretion system minor pseudopilin GspH [K02457]
  gspI (LOZ86_14405): type II secretion system minor pseudopilin GspI [K02458]
  gspJ (LOZ86_14400): type II secretion system minor pseudopilin GspJ [K02459]
  gspK (LOZ86_14395): type II secretion system minor pseudopilin GspK [K02460]
  gspL (LOZ86_14390): type II secretion system protein GspL [K02461]
  LOZ86_14385: type II secretion system protein M [K02462]
  gspE (LOZ86_14425): type II secretion system ATPase GspE [K02454; EC 7.4.2.8]
  LOZ86_14375: A24 family peptidase [K02464; EC 3.4.23.43, 2.1.1.-]
  secD (LOZ86_15730): protein translocase subunit SecD [K03072]
  secF (LOZ86_15725): protein translocase subunit SecF [K03074]
  secE (LOZ86_01955): preprotein translocase subunit SecE [K03073]
  secG (LOZ86_04070): preprotein translocase subunit SecG [K03075]
  secY (LOZ86_03345): preprotein translocase subunit SecY [K03076]
  yajC (LOZ86_15735): preprotein translocase subunit YajC [K03210]
  yidC (LOZ86_21195): membrane protein insertase YidC [K03217]
  secA (LOZ86_18070): preprotein translocase subunit SecA [K03070; EC 7.4.2.8]
  secM (LOZ86_18075): secA translation cis-regulator SecM [K13301]
  ftsY (LOZ86_00385): signal recognition particle-docking protein FtsY [K03110]
  secB (LOZ86_01700): protein-export chaperone SecB [K03071]
  ffh (LOZ86_16680): signal recognition particle protein [K03106; EC 3.6.5.4]
  tatA (LOZ86_01820): Sec-independent protein translocase subunit TatA [K03116]
  tatB (LOZ86_01825): Sec-independent protein translocase protein TatB [K03117]
  tatC (LOZ86_01830): Sec-independent protein translocase subunit TatC [K03118]
  tatA (LOZ86_06415): Sec-independent protein translocase subunit TatA [K03425]
  LOZ86_08325: lytic transglycosylase domain-containing protein [K03194]
  LOZ86_17305: lytic transglycosylase domain-containing protein [K03194]
  LOZ86_08320: TrbC/VirB2 family protein [K03197]
  LOZ86_17310: TrbC/VirB2 family protein [K03197]
  LOZ86_08310: type IV secretion system protein [K03200]
  virB9 (LOZ86_08285): P-type conjugative transfer protein VirB9 [K03204]
  LOZ86_08300: type IV secretion system protein [K03201]
  LOZ86_11160: type IV secretion system protein [K03201]
  LOZ86_08290: type IV secretion system protein [K03203]
  LOZ86_08280: hypothetical protein [K03195]
  LOZ86_08315: VirB3 family type IV secretion system protein [K03199; EC 7.4.2.8]
  virB11 (LOZ86_08275): P-type DNA transfer ATPase VirB11 [K03196; EC 7.4.2.8]
